Lysine degradation - Cutaneotrichosporon cavernicola
KEGG pathway ccac00310
Organism: Cutaneotrichosporon cavernicola (Eukaryotes > Fungi > Basidiomycetes > Tremellomycetes)
Derived from the reference map by orthology, which does not show that the pathway is active here.
Class: Metabolism > Amino acid metabolism

## Lysine degradation, lysine => saccharopine => acetoacetyl-CoA (module M00032, partly present)
(1) L-Lysine => N6-(L-1,3-Dicarboxypropyl)-L-lysine. N6-(L-1,3-Dicarboxypropyl)-L-lysine + NADP+ + H2O <=> L-Lysine + 2-Oxoglutarate + NADPH + H+ (R00716, EC 1.5.1.8). Catalysed by alpha-aminoadipic semialdehyde synthase: CcaverHIS019_0601920 (CcaHIS019_0601920).
(2) N6-(L-1,3-Dicarboxypropyl)-L-lysine <=> L-2-Aminoadipate 6-semialdehyde. N6-(L-1,3-Dicarboxypropyl)-L-lysine + NAD+ + H2O <=> L-Glutamate + L-2-Aminoadipate 6-semialdehyde + NADH + H+ (R02313, EC 1.5.1.9). Catalysed by alpha-aminoadipic semialdehyde synthase: CcaverHIS019_0601920.
(3) L-2-Aminoadipate 6-semialdehyde => L-2-Aminoadipate. L-2-Aminoadipate 6-semialdehyde + NAD+ + H2O <=> L-2-Aminoadipate + NADH + H+ (R03102, EC 1.2.1.31). Catalysed by aldehyde dehydrogenase family 7 member A1: CcaverHIS019_0510190 (CcaHIS019_0510190). Alternatively: L-2-Aminoadipate 6-semialdehyde + NADP+ + H2O <=> L-2-Aminoadipate + NADPH + H+ (R03103, EC 1.2.1.31). Catalysed by aldehyde dehydrogenase family 7 member A1: CcaverHIS019_0510190.
(4) L-2-Aminoadipate <=> 2-Oxoadipate. Reaction R01939. No gene is listed for this step.
(5) 2-Oxoadipate + Enzyme N6-(lipoyl)lysine => [Dihydrolipoyllysine-residue succinyltransferase] S-glutaryldihydrolipoyllysine. 2-Oxoadipate + Enzyme N6-(lipoyl)lysine <=> [Dihydrolipoyllysine-residue succinyltransferase] S-glutaryldihydrolipoyllysine + CO2 (R01940, EC 1.2.4.-). Catalysed by 2-oxoadipate dehydrogenase E1 component: CcaverHIS019_0302820 (CcaHIS019_0302820). Alternatively: 2-Oxoadipate + Thiamin diphosphate <=> 4-Carboxy-1-hydroxybutyryl-ThPP + CO2 (R13166, EC 1.2.4.-). Catalysed by 2-oxoadipate dehydrogenase E1 component: CcaverHIS019_0302820. Then: 4-Carboxy-1-hydroxybutyryl-ThPP + Enzyme N6-(lipoyl)lysine <=> [Dihydrolipoyllysine-residue succinyltransferase] S-glutaryldihydrolipoyllysine + Thiamin diphosphate (R13167, EC 1.2.4.-). Catalysed by 2-oxoadipate dehydrogenase E1 component: CcaverHIS019_0302820.
(6) [Dihydrolipoyllysine-residue succinyltransferase] S-glutaryldihydrolipoyllysine => Glutaryl-CoA. Glutaryl-CoA + Enzyme N6-(dihydrolipoyl)lysine <=> CoA + [Dihydrolipoyllysine-residue succinyltransferase] S-glutaryldihydrolipoyllysine (R02571, EC 2.3.1.61). Catalysed by 2-oxoglutarate dehydrogenase E2 component (dihydrolipoamide succinyltransferase): CcaverHIS019_0507890 (CcaHIS019_0507890).
* Alternative to steps 5-6: 2-Oxoadipate => Glutaryl-CoA. 2-Oxoadipate + CoA + NAD+ <=> Glutaryl-CoA + CO2 + NADH + H+ (R01933, EC 1.2.1.-). Catalysed by dihydrolipoyl dehydrogenase: LPD1 (CcaHIS019_0205900); 2-oxoglutarate dehydrogenase E2 component (dihydrolipoamide succinyltransferase): CcaverHIS019_0507890; 2-oxoadipate dehydrogenase E1 component: CcaverHIS019_0302820.
(7) New starting compound: Enzyme N6-(dihydrolipoyl)lysine => Enzyme N6-(lipoyl)lysine. Enzyme N6-(dihydrolipoyl)lysine + NAD+ <=> Enzyme N6-(lipoyl)lysine + NADH + H+ (R07618, EC 1.8.1.4). Catalysed by dihydrolipoyl dehydrogenase: LPD1.
(8) From the product of step 6: Glutaryl-CoA => Crotonoyl-CoA. Glutaryl-CoA + Electron-transferring flavoprotein <=> Crotonoyl-CoA + Reduced electron-transferring flavoprotein + CO2 (R02488, EC 1.3.8.6). Catalysed by glutaryl-CoA dehydrogenase: CcaverHIS019_0401010 (CcaHIS019_0401010), CcaverHIS019_0505510 (CcaHIS019_0505510).
(9) Crotonoyl-CoA => (S)-3-Hydroxybutanoyl-CoA. (S)-3-Hydroxybutanoyl-CoA <=> Crotonoyl-CoA + H2O (R03026, EC 4.2.1.17). Catalysed by enoyl-CoA hydratase: CcaverHIS019_0204610 (CcaHIS019_0204610).
(10) (S)-3-Hydroxybutanoyl-CoA <=> Acetoacetyl-CoA. (S)-3-Hydroxybutanoyl-CoA + NAD+ <=> Acetoacetyl-CoA + NADH + H+ (R01975, EC 1.1.1.35). Catalysed by 3-hydroxyacyl-CoA dehydrogenase: CcaverHIS019_0305870 (CcaHIS019_0305870), CcaverHIS019_0309980 (CcaHIS019_0309980), CcaverHIS019_0312380 (CcaHIS019_0312380).

## Further reactions
* 5-Oxopentanoate <=> Glutarate. 5-Oxopentanoate + NAD+ + H2O <=> Glutarate + NADH + H+ (R02401, EC 1.2.1.20). Catalysed by succinate-semialdehyde dehydrogenase / glutarate-semialdehyde dehydrogenase: CcaverHIS019_0106800 (CcaHIS019_0106800), CcaverHIS019_0410210 (CcaHIS019_0410210).
* Acetoacetyl-CoA => Acetyl-CoA. 2 Acetyl-CoA <=> CoA + Acetoacetyl-CoA (R00238, EC 2.3.1.9). Catalysed by acetyl-CoA C-acetyltransferase: CcaverHIS019_0703740 (CcaHIS019_0703740).
* L-Lysine => N6-(L-1,3-Dicarboxypropyl)-L-lysine. N6-(L-1,3-Dicarboxypropyl)-L-lysine + NAD+ + H2O <=> L-Lysine + 2-Oxoglutarate + NADH + H+ (R00715, EC 1.5.1.7). Catalysed by saccharopine dehydrogenase (NAD+, L-lysine forming): LYS1 (CcaHIS019_0608570).
* N6-(L-1,3-Dicarboxypropyl)-L-lysine <=> L-2-Aminoadipate 6-semialdehyde. N6-(L-1,3-Dicarboxypropyl)-L-lysine + NADP+ + H2O <=> L-Glutamate + L-2-Aminoadipate 6-semialdehyde + NADPH + H+ (R02315, EC 1.5.1.10). Catalysed by spermidine synthase / saccharopine dehydrogenase (NADP+, L-glutamate-forming): LYS9 (CcaHIS019_0502360).
* L-Pipecolate => (S)-2,3,4,5-Tetrahydropyridine-2-carboxylate. L-Pipecolate + Oxygen <=> (S)-2,3,4,5-Tetrahydropyridine-2-carboxylate + Hydrogen peroxide (R02204, EC 1.5.3.7). Catalysed by sarcosine oxidase / L-pipecolate oxidase: CcaverHIS019_0108270 (CcaHIS019_0108270), CcaverHIS019_0509120 (CcaHIS019_0509120).
* Protein lysine => Protein N6-methyl-L-lysine. Protein lysine + S-Adenosyl-L-methionine <=> Protein N6-methyl-L-lysine + S-Adenosyl-L-homocysteine (R03875, EC 2.1.1.359, 2.1.1.360). Catalysed by [histone H3]-lysine79 N-trimethyltransferase: DOT1 (CcaHIS019_0606110); [histone H3]-lysine36 N-trimethyltransferase: SET2 (CcaHIS019_0203370).
* Protein N6-methyl-L-lysine => Protein N6,N6-dimethyl-L-lysine. S-Adenosyl-L-methionine + Protein N6-methyl-L-lysine <=> S-Adenosyl-L-homocysteine + Protein N6,N6-dimethyl-L-lysine (R04866, EC 2.1.1.359, 2.1.1.360, 2.1.1.362). Catalysed by [histone H3]-lysine79 N-trimethyltransferase: DOT1; [histone H4]-N-methyl-L-lysine20 N-methyltransferase: CcaverHIS019_0503730 (CcaHIS019_0503730); [histone H3]-lysine36 N-trimethyltransferase: SET2.
* Protein N6,N6-dimethyl-L-lysine => Protein N6,N6,N6-trimethyl-L-lysine. S-Adenosyl-L-methionine + Protein N6,N6-dimethyl-L-lysine <=> S-Adenosyl-L-homocysteine + Protein N6,N6,N6-trimethyl-L-lysine (R04867, EC 2.1.1.359, 2.1.1.360). Catalysed by [histone H3]-lysine79 N-trimethyltransferase: DOT1; [histone H3]-lysine36 N-trimethyltransferase: SET2.
* N6,N6,N6-Trimethyl-L-lysine => (3S)-3-Hydroxy-N6,N6,N6-trimethyl-L-lysine. N6,N6,N6-Trimethyl-L-lysine + 2-Oxoglutarate + Oxygen <=> (3S)-3-Hydroxy-N6,N6,N6-trimethyl-L-lysine + Succinate + CO2 (R03451, EC 1.14.11.8). Catalysed by trimethyllysine dioxygenase: CcaverHIS019_0405460 (CcaHIS019_0405460).
* 4-Trimethylammoniobutanal => 4-Trimethylammoniobutanoate. 4-Trimethylammoniobutanal + NAD+ + H2O <=> 4-Trimethylammoniobutanoate + NADH + H+ (R03283, EC 1.2.1.3). Catalysed by aldehyde dehydrogenase (NAD+): CcaverHIS019_0700600 (CcaHIS019_0700600), CcaverHIS019_0202890 (CcaHIS019_0202890), CcaverHIS019_0209530 (CcaHIS019_0209530), HFD1 (CcaHIS019_0305950), CcaverHIS019_0403610 (CcaHIS019_0403610), CcaverHIS019_0404640 (CcaHIS019_0404640); aldehyde dehydrogenase family 7 member A1: CcaverHIS019_0510190.
* 4-Trimethylammoniobutanoate => Carnitine. 4-Trimethylammoniobutanoate + 2-Oxoglutarate + Oxygen <=> Carnitine + Succinate + CO2 (R02397, EC 1.14.11.1). Catalysed by gamma-butyrobetaine dioxygenase: CcaverHIS019_0202290 (CcaHIS019_0202290), CcaverHIS019_0211440 (CcaHIS019_0211440).
